# Vitamin B6 metabolism - Methylobacterium currus
KEGG pathway mee00750
Organism: Methylobacterium currus (Prokaryotes > Bacteria > Alphaproteobacteria > Methylobacterium)
The steps and any description are KEGG's general ones. This genome's genes are matched to them by orthology.
Class: Metabolism > Metabolism of cofactors and vitamins

Pyridoxal phosphate biosynthesis, erythrose-4P => pyridoxal-P (module M00124, partly present):
1. D-Erythrose 4-phosphate <=> 4-Phospho-D-erythronate. Reaction R01825. No gene is listed for this step.
2. 4-Phospho-D-erythronate <=> 2-Oxo-3-hydroxy-4-phosphobutanoate. Reaction R04210. No gene is listed for this step.
3. 2-Oxo-3-hydroxy-4-phosphobutanoate <=> O-Phospho-4-hydroxy-L-threonine. O-Phospho-4-hydroxy-L-threonine + 2-Oxoglutarate <=> 2-Oxo-3-hydroxy-4-phosphobutanoate + L-Glutamate (R05085, EC 2.6.1.52). Catalysed by phosphoserine aminotransferase: DA075_14170.
4. O-Phospho-4-hydroxy-L-threonine => 2-Amino-3-oxo-4-phosphonooxybutyrate. O-Phospho-4-hydroxy-L-threonine + NAD+ <=> 2-Amino-3-oxo-4-phosphonooxybutyrate + NADH + H+ (R05681, EC 1.1.1.262). Catalysed by 4-hydroxythreonine-4-phosphate dehydrogenase: DA075_24135.
5. 2-Amino-3-oxo-4-phosphonooxybutyrate => 3-Amino-2-oxopropyl phosphate. 2-Amino-3-oxo-4-phosphonooxybutyrate <=> 3-Amino-2-oxopropyl phosphate + CO2 (R07406, EC 1.1.1.262). Catalysed by 4-hydroxythreonine-4-phosphate dehydrogenase: DA075_24135.
6. 3-Amino-2-oxopropyl phosphate => Pyridoxine phosphate. 3-Amino-2-oxopropyl phosphate + 1-Deoxy-D-xylulose 5-phosphate <=> Pyridoxine phosphate + Orthophosphate + 2 H2O (R05838, EC 2.6.99.2). Catalysed by pyridoxine 5-phosphate synthase: DA075_03345.
7. Pyridoxine phosphate => Pyridoxal phosphate. Pyridoxine phosphate + Oxygen <=> Hydrogen peroxide + Pyridoxal phosphate (R00278, EC 1.4.3.5). Catalysed by pyridoxamine 5'-phosphate oxidase: DA075_06480, pdxH (DA075_14285).

Further reactions:
- O-Phospho-4-hydroxy-L-threonine => 4-Hydroxy-L-threonine. O-Phospho-4-hydroxy-L-threonine + H2O <=> 4-Hydroxy-L-threonine + Orthophosphate (R05086, EC 4.2.3.1). Catalysed by threonine synthase: DA075_10535.
- Pyridoxine <=> Pyridoxal. Pyridoxine + NADP+ <=> Pyridoxal + NADPH + H+ (R01708, EC 1.1.1.65). Catalysed by pyridoxine 4-dehydrogenase: DA075_07205.
- Pyridoxal => Pyridoxal phosphate. ATP + Pyridoxal <=> ADP + Pyridoxal phosphate (R00174, EC 2.7.1.35). Catalysed by pyridoxine kinase: DA075_16875.
- Pyridoxine <=> Pyridoxal. Pyridoxine + Oxygen <=> Pyridoxal + Hydrogen peroxide (R01711, EC 1.4.3.5). Catalysed by pyridoxamine 5'-phosphate oxidase: DA075_06480, pdxH.
- Pyridoxine => Pyridoxine phosphate. ATP + Pyridoxine <=> ADP + Pyridoxine phosphate (R01909, EC 2.7.1.35). Catalysed by pyridoxine kinase: DA075_16875.
- Pyridoxamine phosphate => Pyridoxal phosphate. Pyridoxamine phosphate + H2O + Oxygen <=> Pyridoxal phosphate + Ammonia + Hydrogen peroxide (R00277, EC 1.4.3.5). Catalysed by pyridoxamine 5'-phosphate oxidase: DA075_06480, pdxH.
- Pyridoxamine <=> Pyridoxal. Pyridoxamine + H2O + Oxygen <=> Pyridoxal + Ammonia + Hydrogen peroxide (R01710, EC 1.4.3.5). Catalysed by pyridoxamine 5'-phosphate oxidase: DA075_06480, pdxH.
- Pyridoxamine => Pyridoxamine phosphate. ATP + Pyridoxamine <=> ADP + Pyridoxamine phosphate (R02493, EC 2.7.1.35). Catalysed by pyridoxine kinase: DA075_16875.
